Organism: Ostreococcus lucimarinus
Source: MapMan bin assignment (Mercator4 X4, Ensembl Plants 39)

Genes assigned to this bin (1):
- OSTLU_29378 (hypothetical protein)

MapMan bin: Protein translocation > nucleus > nucleocytoplasmic transport > nuclear pore complex (NPC) > outer ring > ALADIN scaffold nucleoporin
Identifier: 23.5.1.1.1.8
Parent bin: Protein translocation > nucleus > nucleocytoplasmic transport > nuclear pore complex (NPC) > outer ring
